Molybdopterin biosynthesis in Sulfurimonas denitrificans DSM 1251

Class: Cofactor biosynthesis. Proteins placed by automatic annotation (unreviewed entries).

Member: molybdopterin synthase (EC 2.8.1.12). Genes: Suden_0254 (Q30TZ6)
  2 [molybdopterin-synthase sulfur-carrier protein]-C-terminal-Gly-aminoethanethioate + cyclic pyranopterin phosphate + H2O = molybdopterin + 2 [molybdopterin-synthase sulfur-carrier protein]-C-terminal Gly-Gly + 2 H(+) [RHEA:26333]
Member: molybdopterin adenylyltransferase (EC 2.7.7.75). Genes: Suden_1025 (Q30RS8)
  molybdopterin + ATP + H(+) = adenylyl-molybdopterin + diphosphate [RHEA:31331]
Member: molybdopterin molybdotransferase (EC 2.10.1.1). Genes: Suden_1912 (Q30P95), Suden_0255 (Q30TZ5)
  adenylyl-molybdopterin + molybdate = Mo-molybdopterin + AMP + H(+) [RHEA:35047]
